Siroheme biosynthesis in Paraburkholderia atlantica

Class: Porphyrin-containing compound metabolism. Proteins placed by automatic annotation (unreviewed entries).

Other members. Genes: HDG40_002861 (A0A7W8Q7T5), HDG40_004587 (A0A7W8V852), HDG40_006738 (A0A7W8VA62)
